One subsystem of 172045.13 (emmamglass/ProbioticsAndWomensHealth), a genome-scale metabolic model of Elizabethkingia miricola: 13 reactions and 25 genes.
The model file names no subsystems; reactions are grouped by the subsystem or pathway that their identifiers have in BiGG, VMH, KEGG or MetaCyc, so a group may be only a fragment of its pathway.
The model names genes by KEGG entries, such as hsc:HVS_10085. These are probably homologs, not this organism's own genes.

1. UDP-N-acetyl-D-glucosamine:NAD+ 6-oxidoreductase, EC 1.1.1.136
   2 NAD + H2O + UDP-N-acetylglucosamine <-> UDP-N-acetyl-D-glucosaminouronate + 2 NADH + 3 H+  (cytosol)
   Genes: hsc:HVS_10085

2. chitobiose N-acetylglucosaminohydrolase, EC 3.2.1.52
   Chitobiose + H2O <-> 2 N-Acetyl-beta-D-glucosamine  (cytosol)
   Genes: elb:VO54_00246 or gdj:Gdia_1396 or elz:FCS00_01965 or fbe:FF125_09250 or efa:EF0114 or aaxa:NCTC10138_00181 or egm:AYC65_11255 or elz:FCS00_09440 or eao:BD94_3479 or ecog:FIV45_17100 or ssv:SSU98_0629 or rmr:Rmar_0925

3. UDP-N-acetylmuramate:NADP+ oxidoreductase, EC 1.1.1.158, 1.3.1.98
   NADP + UDP-MurNAc <-> UDP-N-acetylglucosamine enolpyruvate + NADPH + H+  (cytosol)
   Genes: elz:FCS00_07785

4. UDP-N-acetylmuramate:NADP+ oxidoreductase, EC 1.1.1.158, 1.3.1.98
   UDP-MurNAc + NAD <-> NADH + H+ + UDP-N-acetylglucosamine enolpyruvate  (cytosol)
   Genes: elz:FCS00_07785

5. Udp-N-Acetylglucosamine Hydro-Lyase (Inverting; Udp-2-Acetamido-2,6-Dideoxy-Beta-L-Arabino-Hexos-4-Ulose-Forming), EC 4.2.1.115
   UDP-N-acetylglucosamine -> UDP-2-acetamido-2,6-dideoxy-beta-L-arabino-4-hexulose + H2O  (cytosol)
   Genes: dal:Dalk_0626 or gah:GAH_01467

6. Udp-4-Deoxy-4-Formamido-L-Arabinose:Undecaprenyl-Phosphate 4-Deoxy-4-Formamido-L-Arabinosyltransferase, EC 2.4.2.-, 2.7.8.30
   UDP-L-Ara4FN + H+ + Undecaprenylphosphate <-> Undecaprenyl phosphate alpha-L-Ara4FN + UDP  (cytosol)
   Genes: dbr:Deba_2097 or gur:Gura_3696

7. Phosphoenolpyruvate:Udp-N-Acetyl-D-Glucosamine 1-Carboxyvinyl-Transferase, EC 2.5.1.7
   UDP-N-acetylglucosamine + Phosphoenolpyruvate -> UDP-N-acetylglucosamine enolpyruvate + Phosphate  (cytosol)
   Genes: ego:BBD34_12435

8. N-Acetyl-D-glucosamine 6-phosphate 2-epimerase, EC 5.1.3.9
   N-Acetyl-D-glucosamine 6-phosphate <-> N-Acetylmannosamine 6-phosphate  (cytosol)
   Genes: len:LEP3755_23670

9. rxn07474, EC 2.6.1.87, 2.6.1.92
   UDP-L-Ara4O + L-Glutamate <-> UDP-L-Ara4N + 2-Oxoglutarate  (cytosol)
   Genes: hpak:JT17_03390

10. acetyl-CoA:UDP-4-amino-4,6-dideoxy-N-acetyl-beta-L-altrosamine 4-N-acetyltransferase, EC 2.3.1.-, 2.3.1.202
   UDP-2-acetamido-4-amino-2,4,6-trideoxy-beta-L-altrose + Acetyl-CoA -> UDP-2,4-bis(acetamido)-2,4,6-trideoxy-beta-L-altropyranose + CoA + H+  (cytosol)
   Genes: camy:CSUIS_0477

11. Atp:D-Glucosamine 6-Phosphotransferase, EC 2.7.1.1, 2.7.1.8
   GLUM + ATP <-> ADP + H+ + D-Glucosamine phosphate  (cytosol)
   Genes: ran:Riean_1469

12. D-Glucosamine-6-Phosphate Aminohydrolase (Ketol Isomerizing), EC 3.5.99.6
   D-Glucosamine phosphate + H2O <-> 6-O-phosphonato-beta-D-fructofuranose + NH3  (cytosol)
   Genes: elz:FCS00_10555

13. rxn04703, EC 1.1.1.-
   H2O + 2 NAD + UDP-N-acetyl-D-galactosamine <-> UDP-N-acetyl-D-galactosaminuronic acid + 2 NADH + 3 H+  (cytosol)
   Genes: elz:FCS00_16215

Subsystem: Amino sugar and nucleotide sugar metabolism